# C5-Branched dibasic acid metabolism - Brucella suis 1330
KEGG pathway bms00660
Organism: Brucella suis 1330 (Prokaryotes > Bacteria > Alphaproteobacteria > Brucella)
Derived from the reference map by orthology, which does not show that the pathway is active here.
Class: Metabolism > Carbohydrate metabolism

## Isoleucine biosynthesis, pyruvate => 2-oxobutanoate (module M00535, partly present)
Step 1: Pyruvate => (R)-2-Methylmalate. Reaction R07399. No gene is listed for this step.
Step 2: (R)-2-Methylmalate <=> 2-Methylmaleate. (R)-2-Methylmalate <=> 2-Methylmaleate + H2O (R03896, EC 4.2.1.35). Catalysed by 3-isopropylmalate/(R)-2-methylmalate dehydratase large subunit: leuC (BR1906); 3-isopropylmalate/(R)-2-methylmalate dehydratase small subunit: leuD (BRA0883).
Step 3: 2-Methylmaleate <=> D-erythro-3-Methylmalate. 2-Methylmaleate + H2O <=> D-erythro-3-Methylmalate (R03898, EC 4.2.1.35). Catalysed by 3-isopropylmalate/(R)-2-methylmalate dehydratase large subunit: leuC; 3-isopropylmalate/(R)-2-methylmalate dehydratase small subunit: leuD.
Step 4: D-erythro-3-Methylmalate <=> 2-Oxobutanoate. 2-Oxobutanoate + CO2 + NADH + H+ <=> D-erythro-3-Methylmalate + NAD+ (R00994, EC 1.1.1.85). Catalysed by 3-isopropylmalate dehydrogenase: leuB (BRA0890).

## Further reactions
* Pyruvate => (S)-2-Acetolactate. (S)-2-Acetolactate + CO2 <=> 2 Pyruvate (R00226, EC 2.2.1.6). Catalysed by acetolactate synthase I/II/III large subunit: ilvB (BR1389), BRA0945; acetolactate synthase I/III small subunit: ilvN (BR1388).
* Itaconate <=> Itaconyl-CoA. ATP + Itaconate + CoA <=> ADP + Orthophosphate + Itaconyl-CoA (R02404, EC 6.2.1.5). Catalysed by succinyl-CoA synthetase alpha subunit: sucD (BR1925); succinyl-CoA synthetase beta subunit: sucC (BR1926).
* Itaconyl-CoA <=> Itaconate. Succinyl-CoA + Itaconate <=> Succinate + Itaconyl-CoA (R02407, EC 2.8.3.-). Catalysed by itaconate CoA-transferase: BRA0166.
* (S)-2-Methylmalate <=> (3S)-Citramalyl-CoA. Succinyl-CoA + (S)-2-Methylmalate <=> Succinate + (3S)-Citramalyl-CoA (R03154, EC 2.8.3.22). Catalysed by itaconate CoA-transferase: BRA0166.
